Methylglyoxal degradation in Paracidovorax cattleyae

Class: Secondary metabolite metabolism. Proteins placed by automatic annotation (unreviewed entries).

Sub-pathway: (R)-lactate from methylglyoxal
Step 2 of 2: hydroxyacylglutathione hydrolase (EC 3.1.2.6). Genes: gloB (SAMN04489708_11325, A0A1H0SQW8)
  an S-(2-hydroxyacyl)glutathione + H2O = a 2-hydroxy carboxylate + glutathione + H(+) [RHEA:21864]
